Phosphatidylethanolamine biosynthesis in Kaistia hirudinis

Class: Phospholipid metabolism. Proteins placed by automatic annotation (unreviewed entries).

Sub-pathway: phosphatidylethanolamine from CDP-diacylglycerol
Step 2 of 2: phosphatidylserine decarboxylase (EC 4.1.1.65). Genes: psd (GGR25_000667, A0A840AJT1)
  a 1,2-diacyl-sn-glycero-3-phospho-L-serine + H(+) = a 1,2-diacyl-sn-glycero-3-phosphoethanolamine + CO2 [RHEA:20828]
